Target: A6JM90
Organism: Rattus norvegicus (translated from human by orthology)
Evidence: text mining, prediction, high-throughput screens or automatic expansion of pathway diagrams; not curated as such by hand
Identifier: A6JM90

Text-mined or predicted regulation:
1. E2f4 regulates transcription of A6JM90 [HTRIdb, PAZAR, DoRothEA confidence D; PMID 17531812]
2. Transcription factors without a cited paper, each regulates transcription of A6JM90: A0A8I5ZMQ8, Egr1, Esr1, Fos, Foxa1, Foxp1, Gata2, Gata3, Hnf4a, Prdm14, Spi1, Tal1, Tfap2c [PAZAR, DoRothEA confidence D]; A6K2T4, Meis2, Nrif1, Setdb1, Smad1 [ReMap, DoRothEA confidence D]; Ets1 [JASPAR, PAZAR, DoRothEA confidence C]